RNA polymerase in Lutimonas YSD2104

Genome GCF_030503675.1 (Bacteroidota); 6 of 16 orthologous groups present.

- RpoA, DNA-directed RNA polymerase, alpha subunit/40 kD subunit (COG0202): QZH61_RS04145 (WP_302045038.1, 330 aa)
- RpoB, DNA-directed RNA polymerase, beta subunit/140 kD subunit (COG0085): QZH61_RS11940 (WP_302043558.1, 1271 aa)
- RpoC, DNA-directed RNA polymerase, beta' subunit/160 kD subunit (COG0086): QZH61_RS11935 (WP_302043557.1, 1423 aa)
- RpoD, DNA-directed RNA polymerase, sigma subunit (sigma70/sigma32) (COG0568): QZH61_RS00430 (WP_224929252.1, 287 aa)
- RpoE, DNA-directed RNA polymerase specialized sigma subunit, sigma24 family (COG1595): QZH61_RS03200 (WP_302044870.1, 191 aa), QZH61_RS06285 (WP_302045447.1, 165 aa), QZH61_RS08120 (WP_302042838.1, 169 aa), QZH61_RS08875 (WP_302042978.1, 182 aa), QZH61_RS09210 (WP_302043039.1, 194 aa), QZH61_RS09330 (WP_302043061.1, 181 aa), QZH61_RS09575 (WP_302043110.1, 190 aa), QZH61_RS10370 (WP_302043261.1, 184 aa), QZH61_RS14250 (WP_302043995.1, 173 aa), QZH61_RS14865 (WP_302044108.1, 185 aa), QZH61_RS15200 (WP_302044174.1, 163 aa), QZH61_RS15230 (WP_302044180.1, 187 aa), QZH61_RS15310 (WP_302044194.1, 180 aa), QZH61_RS15580 (WP_302044246.1, 189 aa)
- RpoN, DNA-directed RNA polymerase specialized sigma subunit, sigma54 homolog (COG1508): QZH61_RS01300 (WP_302044517.1, 483 aa)
Not found in this genome: RpoE (COG3343), RpoEps (COG5503), RpoF (COG1460), RpoZ (COG1758), FliA (COG1191), RPB5 (COG2012), RPB7 (COG1095), RPB9 (COG1594), RPB11 (COG1761), RPC10 (COG1996)
